Organism: Chlamydomonas reinhardtii
Source: MapMan bin assignment (MapMan 3, JGI v5.5)

Unspecified (7):
- CHLRE_02g142166v5 (uncharacterized protein)
- CHLRE_08g361984v5 (uncharacterized protein)
- CHLRE_08g362100v5 (uncharacterized protein)
- CHLRE_08g362150v5 (uncharacterized protein)
- CHLRE_10g429750v5 (uncharacterized protein)
- CHLRE_10g457400v5 (uncharacterized protein)
- CHLRE_11g467629v5 (uncharacterized protein)

MapMan bin: cell > motility > eukaryotes > flagellar associated proteins;signalling
Parent bin: cell > motility > eukaryotes
Child terms with annotated genes: cell > motility > eukaryotes > flagellar associated proteins;signalling > unspecified (7)
